A KEGG organism pathway
Organism: Moraxella nasovis (Prokaryotes > Bacteria > other Gammaproteobacteria > Moraxella)
Derived from the reference map by orthology, which does not show that the pathway is active here.

## Reaction sequence 1
1. Oxaloacetate => Phosphoenolpyruvate. GTP + Oxaloacetate <=> GDP + Phosphoenolpyruvate + CO2 (R00431, EC 4.1.1.32). Catalysed by phosphoenolpyruvate carboxykinase (GTP): LU293_08705. Alternatively: ITP + Oxaloacetate <=> IDP + Phosphoenolpyruvate + CO2 (R00726, EC 4.1.1.32). Catalysed by phosphoenolpyruvate carboxykinase (GTP): LU293_08705.
2. Phosphoenolpyruvate <=> 2-Phospho-D-glycerate. 2-Phospho-D-glycerate <=> Phosphoenolpyruvate + H2O (R00658, EC 4.2.1.11). Catalysed by enolase 1/2/3: eno (LU293_07865).
3. 2-Phospho-D-glycerate <=> 3-Phospho-D-glycerate (R01518, EC 5.4.2.11, 5.4.2.12). Catalysed by 2,3-bisphosphoglycerate-dependent phosphoglycerate mutase: LU293_00635; 2,3-bisphosphoglycerate-independent phosphoglycerate mutase: gpmI (LU293_08610).
4. 3-Phospho-D-glycerate <=> 3-Phospho-D-glyceroyl phosphate. ATP + 3-Phospho-D-glycerate <=> ADP + 3-Phospho-D-glyceroyl phosphate (R01512, EC 2.7.2.3). Catalysed by phosphoglycerate kinase: LU293_09635.
5. 3-Phospho-D-glyceroyl phosphate <=> D-Glyceraldehyde 3-phosphate. D-Glyceraldehyde 3-phosphate + Orthophosphate + NAD+ <=> 3-Phospho-D-glyceroyl phosphate + NADH + H+ (R01061, EC 1.2.1.12). Catalysed by glyceraldehyde 3-phosphate dehydrogenase (phosphorylating): LU293_07180, LU293_08435.
6. D-Glyceraldehyde 3-phosphate <=> Glycerone phosphate (R01015, EC 5.3.1.1). Catalysed by triosephosphate isomerase (TIM): tpiA (LU293_05560).
7. Glycerone phosphate + D-Glyceraldehyde 3-phosphate <=> D-Fructose 1,6-bisphosphate. D-Fructose 1,6-bisphosphate <=> Glycerone phosphate + D-Glyceraldehyde 3-phosphate (R01068, EC 4.1.2.13). Catalysed by fructose-bisphosphate aldolase, class II: fba (LU293_09645).
8. D-Fructose 1,6-bisphosphate => D-Fructose 6-phosphate. D-Fructose 1,6-bisphosphate + H2O <=> D-Fructose 6-phosphate + Orthophosphate (R00762, EC 3.1.3.11). Catalysed by fructose-1,6-bisphosphatase I: LU293_06765.

## Reaction sequence 2
1. Pyruvate + Thiamin diphosphate => 2-(alpha-Hydroxyethyl)thiamine diphosphate. Pyruvate + Thiamin diphosphate <=> 2-(alpha-Hydroxyethyl)thiamine diphosphate + CO2 (R00014, EC 1.2.4.1). Catalysed by pyruvate dehydrogenase E1 component: aceE (LU293_00835).
2. 2-(alpha-Hydroxyethyl)thiamine diphosphate + Enzyme N6-(lipoyl)lysine <=> [Dihydrolipoyllysine-residue acetyltransferase] S-acetyldihydrolipoyllysine + Thiamin diphosphate (R03270, EC 1.2.4.1). Catalysed by pyruvate dehydrogenase E1 component: aceE.
3. [Dihydrolipoyllysine-residue acetyltransferase] S-acetyldihydrolipoyllysine <=> Acetyl-CoA + Enzyme N6-(dihydrolipoyl)lysine. Acetyl-CoA + Enzyme N6-(dihydrolipoyl)lysine <=> CoA + [Dihydrolipoyllysine-residue acetyltransferase] S-acetyldihydrolipoyllysine (R02569, EC 2.3.1.12). Catalysed by pyruvate dehydrogenase E2 component (dihydrolipoyllysine-residue acetyltransferase): LU293_00830.
  Alternative to steps 1-3: Pyruvate => Acetyl-CoA. Pyruvate + CoA + NAD+ <=> Acetyl-CoA + CO2 + NADH + H+ (R00209, EC 1.2.1.104). Catalysed by pyruvate dehydrogenase E1 component: aceE; dihydrolipoyl dehydrogenase: lpdA (LU293_04510); pyruvate dehydrogenase E2 component (dihydrolipoyllysine-residue acetyltransferase): LU293_00830.
4. Enzyme N6-(dihydrolipoyl)lysine <=> Enzyme N6-(lipoyl)lysine. Enzyme N6-(dihydrolipoyl)lysine + NAD+ <=> Enzyme N6-(lipoyl)lysine + NADH + H+ (R07618, EC 1.8.1.4). Catalysed by dihydrolipoyl dehydrogenase: lpdA.

## Further reactions
  alpha-D-Glucose 6-phosphate <=> D-Fructose 6-phosphate (R13199, EC 5.3.1.9). Catalysed by glucose-6-phosphate isomerase: pgi (LU293_05670).
  alpha-D-Glucose 6-phosphate <=> beta-D-Glucose 6-phosphate (R02739, EC 5.3.1.9). Catalysed by glucose-6-phosphate isomerase: pgi.
  alpha-D-Glucose 6-phosphate <=> beta-D-Fructose 6-phosphate (R02740, EC 5.3.1.9). Catalysed by glucose-6-phosphate isomerase: pgi.
  Pyruvate <=> Phosphoenolpyruvate. ATP + Pyruvate + H2O <=> AMP + Phosphoenolpyruvate + Orthophosphate (R00199, EC 2.7.9.2). Catalysed by pyruvate, water dikinase: ppsA (LU293_09370).
  Acetaldehyde <=> Acetate. Acetaldehyde + NADP+ + H2O <=> Acetate + NADPH + H+ (R00711, EC 1.2.1.-). Catalysed by aldehyde dehydrogenase: LU293_00680.

This pathway is Glycolysis / Gluconeogenesis - Moraxella nasovis.
KEGG pathway mns00010
Class: Metabolism > Carbohydrate metabolism

## Modules complete in this genome
  Gluconeogenesis, oxaloacetate => fructose-6P (M00003)
  Pyruvate oxidation, pyruvate => acetyl-CoA (M00307)
